Organism: Eubacterium ramulus. Proteins placed by automatic annotation (unreviewed entries).

Other members. Genes: LG34_06680 (A0A2V1JWT4)

Pathway: butanoate metabolism (lipid metabolism) in Eubacterium ramulus.
